TAX1BP3: predicted functional interactions
Reactome functional interaction network. Organism: Homo sapiens.

- TAX1BP3 has a predicted functional interaction (classifier score) with CTNNB1 (0.96).